Citric Acid Cycle in Prolixibacter bellariivorans ATCC BAA 1284
Subsystem of EMBL GEMs Prolixibacter bellariivorans ATCC BAA 1284, a genome-scale metabolic model of Prolixibacter bellariivorans ATCC BAA 1284. It holds 8 reactions and 10 genes.
The model file names no subsystems; reactions are grouped by the subsystem or pathway that their identifiers have in BiGG, VMH, KEGG or MetaCyc, so a group may be only a fragment of its pathway.

1. Aconitase, EC 4.2.1.3
   Citrate <=> Isocitrate  (cytosol)
   Genes: WP_025865164.1

2. Isocitrate dehydrogenase (NADP), EC 1.1.1.42
   Isocitrate + NADP+ <=> 2-Oxoglutarate + CO2 + NADPH  (cytosol)
   Genes: WP_025865335.1

3. 2-Oxogluterate dehydrogenase, EC 2.3.1.61
   2-Oxoglutarate + CoA + NAD+ => CO2 + NADH + Succinyl-CoA  (cytosol)
   Genes: WP_025864699.1 and WP_027585693.1 and WP_036985380.1

4. Succinyl-CoA synthetase (ADP-forming), EC 6.2.1.5
   ATP + CoA + Succinate <=> ADP + Phosphate + Succinyl-CoA  (cytosol)
   Genes: WP_025862590.1 and WP_025862591.1

5. 2 oxoglutarate decarboxylase, EC 4.1.1.71
   2-Oxoglutarate + H+ => CO2 + Succinic semialdehyde  (cytosol)
   Genes: WP_027585693.1

6. Oxoglutarate dehydrogenase (dihydrolipoamide S-succinyltransferase), EC 2.3.1.61
   CoA + S Succinyldihydrolipoamide => Succinyl-CoA + Dihydrolipoamide  (cytosol)
   Genes: WP_025864699.1

7. Fumarase, EC 4.2.1.2
   Fumarate + H2O <=> L-Malate  (cytosol)
   Genes: WP_027585677.1 or WP_027585981.1

8. Malate dehydrogenase, EC 1.1.1.37
   L-Malate + NAD+ <=> H+ + NADH + Oxaloacetate  (cytosol)
   Genes: WP_025863179.1

Genes: WP_025865164.1, WP_025864699.1, WP_027585693.1, WP_036985380.1, WP_027585677.1, WP_027585981.1, WP_025865335.1, WP_025863179.1, WP_025862590.1, WP_025862591.1